Organism: Sequoiadendron giganteum
Source: MapMan bin assignment (PLAZA 5.0)

Genes assigned to this bin (1):
- SEGI_00102

MapMan bin: Secondary metabolism > terpenoids > isoprenyl diphosphate biosynthesis > geranyl diphosphate synthase complex > catalytic subunit LSU/IDS11
Identifier: 9.1.3.1.1
Parent bin: Secondary metabolism > terpenoids > isoprenyl diphosphate biosynthesis > geranyl diphosphate synthase complex
